Organism: Panicum hallii
Source: MapMan bin assignment (PLAZA 5.0)

Genes assigned to this bin (2):
- Pahal.1G066100
- Pahal.4G073400

MapMan bin: Solute transport > carrier-mediated transport > plastidial iron permease (PIC1)
Identifier: 24.2.24
Parent bin: Solute transport > carrier-mediated transport
